Amino acids and related molecules in Devosia psychrophila Cr7 05
Subsystem of EMBL GEMs Devosia psychrophila Cr7 05, a genome-scale metabolic model of Devosia psychrophila Cr7 05. It holds 9 reactions and 6 genes.
The model file names no subsystems; reactions are grouped by the subsystem or pathway that their identifiers have in BiGG, VMH, KEGG or MetaCyc, so a group may be only a fragment of its pathway.

1. Arginase, EC 3.5.3.1
   L-Arginine + H2O => Urea + L Ornithine  (cytosol)
   Genes: WP_046169770.1

2. Ornithine carbamoyltransferase, EC 2.1.3.3
   Carbamoyl phosphate + L Ornithine <=> L-Citrulline + H+ + Phosphate  (cytosol)
   Genes: WP_046170812.1

3. Dihydroxy acid dehydratase  2 3 dihydroxy 3 methylpentanoate
   (R)-2,3-Dihydroxy-3-methylpentanoate => H2O + R 2 Oxo 3 methylpentanoate  (cytosol)
   Genes: WP_046169107.1

4. Isoleucine dehydrogenase, EC 1.4.1.20, 1.4.1.9
   H2O + L-Isoleucine + NAD+ <=> H+ + NADH + Ammonium + R 2 Oxo 3 methylpentanoate  (cytosol)

5. Gamma glutamyltransferase, EC 3.4.19, 3.4.19.13
   Reduced glutathione + H2O <=> Cys-Gly + L-Glutamate  (extracellular space)
   Genes: WP_046170083.1

6. Histidinol phosphate transaminase, EC 2.6.1.9
   L-Glutamate + 3-(Imidazol-4-yl)-2-oxopropyl phosphate => 2-Oxoglutarate + H+ + L-Histidinol phosphate  (cytosol)
   Genes: WP_046171451.1

7. 5 deoxyribos 5 ylhomocysteinase, EC 4.4.1.21
   H2O + S-Ribosyl-L-homocysteine => L-Homocysteine + D-Ribose  (cytosol)

8. L methionine S oxide reductase  trdrd, EC 1.8.4.13, 1.8.4.14
   Reduced thioredoxin + L Methionine S oxide => H2O + L-Methionine + Oxidized thioredoxin  (cytosol)
   Genes: WP_046170126.1

9. L methionine S oxide reductase  H2O2
   Hydrogen peroxide + L-Methionine => H2O + L Methionine S oxide  (cytosol)
   Genes: WP_046170126.1